UDP-N-acetyl-alpha-D-glucosamine biosynthesis in Candidatus Formimonas warabiya

Class: Nucleotide-sugar biosynthesis. Proteins placed by automatic annotation (unreviewed entries).

Sub-pathway: UDP-N-acetyl-alpha-D-glucosamine from N-acetyl-alpha-D-glucosamine 1-phosphate
Step 1 of 1: UDP-N-acetylglucosamine diphosphorylase (EC 2.7.7.23); glucosamine-1-phosphate N-acetyltransferase (EC 2.3.1.157). Genes: glmU (DCMF_21435, A0A3G1KWS2)
  N-acetyl-alpha-D-glucosamine 1-phosphate + UTP + H(+) = UDP-N-acetyl-alpha-D-glucosamine + diphosphate [RHEA:13509]
  alpha-D-glucosamine 1-phosphate + acetyl-CoA = N-acetyl-alpha-D-glucosamine 1-phosphate + CoA + H(+) [RHEA:13725]
